A KEGG organism pathway
Organism: Annamia dubia NIES-4383
Projected from a reference pathway through KEGG orthologs, so not all of it need apply to this organism.
Only part of this genome's gene assignments is listed here.

Reactions:
* Glycine => Ammonia. Glycine + Tetrahydrofolate + NAD+ <=> 5,10-Methylenetetrahydrofolate + Ammonia + CO2 + NADH + H+ (R01221, EC 1.4.1.27). Catalysed by glycine cleavage system T protein (aminomethyltransferase): gcvT (Anndu_23730).
* Acetate => Acetyl-CoA. ATP + Acetate + CoA <=> AMP + Diphosphate + Acetyl-CoA (R00235, EC 6.2.1.1). Catalysed by acetyl-CoA synthetase: acsA (Anndu_10330).
* N-Formylderivatives => Formate. 10-Formyltetrahydrofolate + H2O <=> Formate + Tetrahydrofolate (R00944, EC 3.5.1.10). Catalysed by formyltetrahydrofolate deformylase: purU (Anndu_34100).

This pathway is Glyoxylate and dicarboxylate metabolism - Annamia dubia NIES-4383.
KEGG pathway adq00630
Class: Metabolism > Carbohydrate metabolism
